Transport in Luminiphilus syltensis NOR5 1B
Subsystem of EMBL GEMs Luminiphilus syltensis NOR5 1B, a genome-scale metabolic model of Luminiphilus syltensis NOR5 1B. It holds 44 reactions and 36 genes.
The model file names no subsystems; reactions are grouped by the subsystem or pathway that their identifiers have in BiGG, VMH, KEGG or MetaCyc, so a group may be only a fragment of its pathway.

1. 2 Phosphoglycolate transport inout via proton symport
   H+ [extracellular space] + 2-Phosphoglycolate [extracellular space] ⇌ 2-Phosphoglycolate [cytosol] + H+ [cytosol]

2. Acetoin transport via ABC system
   ATP [cytosol] + H2O [cytosol] + R Acetoin [extracellular space] → ADP [cytosol] + H+ [cytosol] + Phosphate [cytosol] + R Acetoin [cytosol]

3. Adenosine transport in via proton symport
   Adenosine [extracellular space] + H+ [extracellular space] → Adenosine [cytosol] + H+ [cytosol]
   Genes: WP_009019976.1

4. L-arabinose transport via ABC system, EC 3.6.3.17
   ATP [cytosol] + H2O [cytosol] + L-Arabinose [extracellular space] → ADP [cytosol] + L-Arabinose [cytosol] + H+ [cytosol] + Phosphate [cytosol]

5. L aspartate reversible transport via proton symport
   L-Aspartate [extracellular space] + H+ [extracellular space] ⇌ L-Aspartate [cytosol] + H+ [cytosol]
   Genes: WP_009020707.1

6. Calcium efflux  via ABC system, EC 3.6.3, 3.6.3.8
   ATP [cytosol] + Calcium [cytosol] + H2O [cytosol] → ADP [cytosol] + H+ [cytosol] + Phosphate [cytosol] + Calcium [extracellular space]
   Genes: WP_050759462.1

7. Citrate transport in via Ni complex
   Citrate [extracellular space] + H+ [extracellular space] + Nickel [extracellular space] → Citrate [cytosol] + H+ [cytosol] + Nickel [cytosol]

8. Cobalt (Co+2) transport via diffusion (extracellular to cytoplasm)
   Co2+ [cytosol] ⇌ Co2+ [extracellular space]
   Genes: WP_009019324.1

9. Cytosine transport in via proton symport
   Cytosine [extracellular space] + H+ [extracellular space] → Cytosine [cytosol] + H+ [cytosol]
   Genes: WP_009021000.1

10. L cystine transport via ABC system
   ATP [cytosol] + H2O [cytosol] + L-Cystathionine [extracellular space] → ADP [cytosol] + L-Cystathionine [cytosol] + H+ [cytosol] + Phosphate [cytosol]

11. Cytidine transport in via proton symport
   Cytidine [extracellular space] + H+ [extracellular space] → Cytidine [cytosol] + H+ [cytosol]
   Genes: WP_009019976.1

12. Diacetyl transport out via proton antiport
   H+ [extracellular space] + Diacetyl [cytosol] → H+ [cytosol] + Diacetyl [extracellular space]

13. D-alanine transport via proton symport
   D-Alanine [extracellular space] + H+ [extracellular space] ⇌ D-Alanine [cytosol] + H+ [cytosol]
   Genes: WP_009020132.1 or WP_009021732.1

14. Dihydroxyacetone transport via facilitated diffusion
   Dihydroxyacetone [extracellular space] ⇌ Dihydroxyacetone [cytosol]

15. D-serine transport via proton symport
   H+ [extracellular space] + D-Serine [extracellular space] ⇌ H+ [cytosol] + D-Serine [cytosol]
   Genes: WP_009021732.1

16. Iron  III  dicitrate transport via ABC system
   ATP [cytosol] + H2O [cytosol] + 2 Citrate [extracellular space] + Fe3+ [extracellular space] → ADP [cytosol] + 2 Citrate [cytosol] + Fe3+ [cytosol] + H+ [cytosol] + Phosphate [cytosol]
   Genes: WP_009019080.1

17. D-fructose transport via PEP:Pyr PTS
   Phosphoenolpyruvate [cytosol] + D-Fructose [extracellular space] → D-Fructose 1-phosphate [cytosol] + Pyruvate [cytosol]
   Genes: WP_040481552.1

18. L glutamate transport via proton symport  reversible
   L-Glutamate [extracellular space] + H+ [extracellular space] ⇌ L-Glutamate [cytosol] + H+ [cytosol]
   Genes: WP_009020707.1 or WP_009021466.1

19. Na+/glutamate symport
   L-Glutamate [extracellular space] + Sodium [extracellular space] → L-Glutamate [cytosol] + Sodium [cytosol]
   Genes: WP_009021466.1

20. Glycine betaine transport via proton symport, reversible
   Glycine betaine [extracellular space] + H+ [extracellular space] ⇌ Glycine betaine [cytosol] + H+ [cytosol]
   Genes: WP_040481449.1

21. Hexadecanoate transport via proton symport
   H+ [periplasm] + Hexadecanoate (n-C16:0) [periplasm] → H+ [cytosol] + Hexadecanoate (n-C16:0) [cytosol]
   Genes: WP_009021734.1

22. Inositol transport in via proton symport
   H+ [extracellular space] + Myo-Inositol [extracellular space] ⇌ H+ [cytosol] + Myo-Inositol [cytosol]

23. Potassium transport via uniport (facilitated diffusion)
   Potassium [extracellular space] → Potassium [cytosol]
   Genes: WP_009020621.1

24. Malate HNa lactate antiporter
   L-Lactate [cytosol] + Sodium [cytosol] + 2 H+ [extracellular space] + L-Malate [extracellular space] → 2 H+ [cytosol] + L-Malate [cytosol] + L-Lactate [extracellular space] + Sodium [extracellular space]
   Genes: WP_009020000.1

25. Magnesium transport in/out via permease (no H+)
   Magnesium [extracellular space] → Magnesium [cytosol]
   Genes: WP_009019155.1 or WP_009019324.1 or WP_009021491.1

26. Manganese transport in via proton symport
   H+ [extracellular space] + Mn2+ [extracellular space] → H+ [cytosol] + Mn2+ [cytosol]
   Genes: WP_009020829.1

27. NADH: quinone oxidoreductas, NQR-type
   4 H+ [cytosol] + Sodium [cytosol] + NADH [cytosol] + Ubiquinone-8 [cytosol] → NAD+ [cytosol] + Ubiquinol-8 [cytosol] + 3 H+ [periplasm] + Sodium [periplasm]
   Genes: WP_009019715.1 and WP_009020105.1 and WP_009020502.1 and WP_009020520.1 and WP_009020724.1 and WP_009020796.1

28. Ammonia ireversible transport (periplasm)
   H+ [periplasm] + Ammonium [periplasm] → H+ [cytosol] + Ammonium [cytosol]
   Genes: WP_009021245.1

29. Octadecanoate transport via proton symport
   H+ [periplasm] + Octadecanoate (n-C18:0) [periplasm] → H+ [cytosol] + Octadecanoate (n-C18:0) [cytosol]
   Genes: WP_009019741.1

30. Octadecenoate transport via proton symport
   H+ [periplasm] + Octadecenoate (n-C18:1) [periplasm] → H+ [cytosol] + Octadecenoate (n-C18:1) [cytosol]
   Genes: WP_009019741.1

31. Pdima translocase
   Phthiocerol dimycocerosate A (Mtb) [cytosol] → Phthiocerol dimycocerosate A (Mtb) [extracellular space]

32. Phosphate transport in/out via three Na+ symporter
   3 Sodium [extracellular space] + Phosphate [extracellular space] → 3 Sodium [cytosol] + Phosphate [cytosol]
   Genes: WP_009019491.1

33. Putrescine transport via ABC system, EC 3.6.3.31
   ATP [cytosol] + H2O [cytosol] + Putrescine [extracellular space] → ADP [cytosol] + H+ [cytosol] + Phosphate [cytosol] + Putrescine [cytosol]

34. Ferredoxin:NAD oxidoreductase ( 2 protons traslocation)
   3 H+ [cytosol] + NAD+ [cytosol] + Ferredoxin (reduced form 4:2) [cytosol] → NADH [cytosol] + 2 H+ [extracellular space] + Ferredoxin (oxidized form 4:2) [cytosol]
   Genes: WP_009018815.1 and WP_009018916.1 and WP_009019774.1 and WP_009021247.1 and WP_009021446.1 and WP_040481486.1

35. Sulfate transport in via proton symport
   H+ [extracellular space] + Sulfate [extracellular space] → H+ [cytosol] + Sulfate [cytosol]
   Genes: WP_009019587.1 or WP_009020171.1

36. Spermidine transport via ABC system, EC 3.6.3.31
   ATP [cytosol] + H2O [cytosol] + Spermidine [extracellular space] → ADP [cytosol] + H+ [cytosol] + Phosphate [cytosol] + Spermidine [cytosol]

37. Sulfur diffusion
   Sulfur [extracellular space] ⇌ Sulfur [cytosol]
   Genes: none (spontaneous)

38. Sulfate transport via ABC system, EC 3.6.3.25
   ATP [cytosol] + H2O [cytosol] + Sulfate [extracellular space] → ADP [cytosol] + H+ [cytosol] + Phosphate [cytosol] + Sulfate [cytosol]
   Genes: WP_009019587.1

39. Thiamine transport via ABC system
   ATP [cytosol] + H2O [cytosol] + Thiamin [extracellular space] → ADP [cytosol] + H+ [cytosol] + Phosphate [cytosol] + Thiamin [cytosol]

40. Thymidine transport in via proton symport
   H+ [extracellular space] + Thymidine [extracellular space] → H+ [cytosol] + Thymidine [cytosol]
   Genes: WP_009019976.1

41. L tryptophan reversible transport via proton symport
   H+ [extracellular space] + L-Tryptophan [extracellular space] ⇌ H+ [cytosol] + L-Tryptophan [cytosol]
   Genes: WP_040481854.1

42. Thiosulfate transport via ABC system, EC 3.6.3.25
   ATP [cytosol] + H2O [cytosol] + Thiosulfate [extracellular space] → ADP [cytosol] + H+ [cytosol] + Phosphate [cytosol] + Thiosulfate [cytosol]
   Genes: WP_009019587.1

43. Urate permease
   H+ [extracellular space] + Urate [extracellular space] ⇌ H+ [cytosol] + Urate [cytosol]

44. Zinc transport out via antiport
   Zinc [cytosol] + H+ [extracellular space] + Potassium [extracellular space] → H+ [cytosol] + Potassium [cytosol] + Zinc [extracellular space]
   Genes: WP_009021599.1

Genes: WP_009019976.1, WP_009020707.1, WP_050759462.1, WP_009019324.1, WP_009021000.1, WP_009020132.1, WP_009021732.1, WP_009019080.1, WP_040481552.1, WP_009021466.1, WP_040481449.1, WP_009021734.1, WP_009020621.1, WP_009020000.1, WP_009019155.1, WP_009021491.1, WP_009020829.1, WP_009019715.1, WP_009020105.1, WP_009020502.1, WP_009020520.1, WP_009020724.1, WP_009020796.1, WP_009021245.1, WP_009019741.1, WP_009019491.1, WP_009018815.1, WP_009018916.1, WP_009019774.1, WP_009021247.1, WP_009021446.1, WP_040481486.1, WP_009019587.1, WP_009020171.1, WP_040481854.1, WP_009021599.1